Aeromonas_bestiarum_S19_bc19__testmultiplegenomes_RAST_fbamodel_SEED_model (TheMEMOLab/SalmonMicrobialGenomeAtlas_SMGA): Glycerophospholipid metabolism
Organism: Aeromonas bestiarum
5 reactions and 5 genes.
The model file names no subsystems; reactions are grouped by the subsystem or pathway that their identifiers have in BiGG, VMH, KEGG or MetaCyc, so a group may be only a fragment of its pathway.

reaction | equation | compartment | EC | gene rule | PMID
sn-Glycero-3-phosphocholine glycerophosphohydrolase | H2O + Glycerophosphocholine → H+ + Glycerol-3-phosphate + Choline | cytosol_0 | 3.1.4.2, 3.1.4.46 | Aeromonas_bestiarum_S19_bc19__testmultiplegenomes.RAST.CDS.602 | -
sn-Glycerol-3-phosphate:NADP+ 2-oxidoreductase | NADP + Glycerol-3-phosphate ⇌ NADPH + H+ + Glycerone-phosphate | cytosol_0 | 1.1.1.94 | Aeromonas_bestiarum_S19_bc19__testmultiplegenomes.RAST.CDS.1956 | -
sn-Glycerol-3-phosphate:NAD+ 2-oxidoreductase | NAD + Glycerol-3-phosphate ⇌ NADH + H+ + Glycerone-phosphate | cytosol_0 | 1.1.1.8, 1.1.1.94 | Aeromonas_bestiarum_S19_bc19__testmultiplegenomes.RAST.CDS.1956 | -
sn-Glycerol-3-phosphate:(acceptor) 2-oxidoreductase | FAD + H+ + Glycerol-3-phosphate ⇌ Glycerone-phosphate + FADH2 | cytosol_0 | 1.1.5.3, 1.1.99.5 | Aeromonas_bestiarum_S19_bc19__testmultiplegenomes.RAST.CDS.4367 or Aeromonas_bestiarum_S19_bc19__testmultiplegenomes.RAST.CDS.4368 or Aeromonas_bestiarum_S19_bc19__testmultiplegenomes.RAST.CDS.83 | -
sn-Glycero-3-phosphoethanolamine glycerophosphohydrolase | H2O + Glycerophosphoethanolamine → H+ + Glycerol-3-phosphate + Aminoethanol | cytosol_0 | 3.1.4.2, 3.1.4.46 | Aeromonas_bestiarum_S19_bc19__testmultiplegenomes.RAST.CDS.602 | -